Glycine, serine and threonine metabolism in Pseudaminobacter manganicus JH 7
Subsystem of EMBL GEMs Pseudaminobacter manganicus JH 7, a genome-scale metabolic model of Pseudaminobacter manganicus JH 7. It holds 4 reactions and 3 genes.
The model file names no subsystems; reactions are grouped by the subsystem or pathway that their identifiers have in BiGG, VMH, KEGG or MetaCyc, so a group may be only a fragment of its pathway.

1. Betaine-aldehyde dehydrogenase, EC 1.2.1.8
   Betaine aldehyde + H2O + NAD+ → Glycine betaine + 2 H+ + NADH  (cytosol)
   Genes: WP_080918223.1 or WP_080920049.1

2. Betaine-homocysteine S-methyltransferase, EC 2.1.1.5
   Glycine betaine + L-Homocysteine → L-Methionine + N,N-Dimethylglycine  (cytosol)

3. DMGDH
   FAD + H2O + N,N-Dimethylglycine ⇌ FADH2 + Formaldehyde + Sarcosine  (cytosol)

4. Glycine-cleavage complex, EC 1.4.4.2
   Glycine + H+ + Lipoylprotein → CO2 + S Aminomethyldihydrolipoylprotein  (cytosol)
   Genes: WP_080919364.1